Lipoprotein biosynthesis (N-acyl transfer) in Gluconobacter kanchanaburiensis NBRC 103587

Class: Protein modification. Proteins placed by automatic annotation (unreviewed entries).

Member: apolipoprotein N-acyltransferase (EC 2.3.1.269). Genes: lnt (GKA01_18090, A0A511BA58)
  N-terminal S-1,2-diacyl-sn-glyceryl-L-cysteinyl-[lipoprotein] + a glycerophospholipid = N-acyl-S-1,2-diacyl-sn-glyceryl-L-cysteinyl-[lipoprotein] + a 2-acyl-sn-glycero-3-phospholipid + H(+) [RHEA:48228]
